A KEGG organism pathway
Organism: Phosphitispora sp. TUW77 (Prokaryotes > Bacteria > Clostridia > Phosphitispora)
Genes are placed on KEGG's reference pathway by orthology. The organism may not use every step.
Only part of this genome's gene assignments is listed here.

Reaction sequence 1 (genes listed for only part of it):
1) L-Aspartate => Iminoaspartate. L-Aspartate + Oxygen <=> Iminoaspartate + Hydrogen peroxide (R00481, EC 1.4.3.16). Catalysed by L-aspartate oxidase: nadB (ABFY19_00685).
2) Iminoaspartate => Quinolinate. Quinolinate + 2 H2O + Orthophosphate <=> Iminoaspartate + Glycerone phosphate (R04292, EC 2.5.1.72). Catalysed by quinolinate synthase: nadA (ABFY19_00680).
3) Quinolinate => Nicotinate D-ribonucleotide. Nicotinate D-ribonucleotide + Diphosphate + CO2 <=> Quinolinate + 5-Phospho-alpha-D-ribose 1-diphosphate (R03348, EC 2.4.2.19). Catalysed by nicotinate-nucleotide pyrophosphorylase (carboxylating): nadC (ABFY19_00690).
4) Nicotinate D-ribonucleotide <=> Deamino-NAD+. ATP + Nicotinate D-ribonucleotide <=> Diphosphate + Deamino-NAD+ (R03005, EC 2.7.7.18). Catalysed by nicotinate-nucleotide adenylyltransferase: nadD (ABFY19_11085).
5) Deamino-NAD+ => NAD+. Reaction R00189 or R00257.

Further reactions:
  2,3-Dimethylmaleate => (2R,3S)-2,3-Dimethylmalate. 2,3-Dimethylmaleate + H2O <=> (2R,3S)-2,3-Dimethylmalate (R03069, EC 4.2.1.85). Catalysed by dimethylmaleate hydratase small subunit: leuD (ABFY19_01435).
  Nicotinate D-ribonucleotide => Nicotinate D-ribonucleoside. Nicotinate D-ribonucleotide + H2O <=> Nicotinate D-ribonucleoside + Orthophosphate (R03346, EC 3.1.3.5). Catalysed by 5'/3'-nucleotidase: surE (ABFY19_07275).
  Nicotinamide D-ribonucleotide <=> NAD+. ATP + Nicotinamide D-ribonucleotide <=> Diphosphate + NAD+ (R00137, EC 2.7.7.18). Catalysed by nicotinate-nucleotide adenylyltransferase: nadD.
  Nicotinamide D-ribonucleotide => Nicotinamide-beta-riboside. Nicotinamide D-ribonucleotide + H2O <=> Nicotinamide-beta-riboside + Orthophosphate (R02323, EC 3.1.3.5). Catalysed by 5'/3'-nucleotidase: surE.

This pathway is Nicotinate and nicotinamide metabolism - Phosphitispora sp. TUW77.
KEGG pathway phos00760
Class: Metabolism > Metabolism of cofactors and vitamins
